MapMan bin: Cellular respiration > glycolysis
Species: Calamus simplicifolius
Database: MapMan bin assignment (PLAZA 5.0)
Identifier: 2.1
Parent bin: Cellular respiration
Child terms with annotated genes: Cellular respiration > glycolysis > cytosolic glycolysis (31); Cellular respiration > glycolysis > methylglyoxal degradation (17)

Cellular respiration > glycolysis > cytosolic glycolysis (31):
CALSI_Maker00000687, CALSI_Maker00035265, CALSI_Maker00014596, CALSI_Maker00036370, CALSI_Maker00012062, CALSI_Maker00050704, CALSI_Maker00037985, CALSI_Maker00010739, CALSI_Maker00049880, CALSI_Maker00026874, CALSI_Maker00017426, CALSI_Maker00038000, CALSI_Maker00017201, CALSI_Maker00042312, CALSI_Maker00010358, CALSI_Maker00043547, CALSI_Maker00009774, CALSI_Maker00041830, CALSI_Maker00003633, CALSI_Maker00032582, CALSI_Maker00012219, CALSI_Maker00028512, CALSI_Maker00012239, CALSI_Maker00003609, CALSI_Maker00000336,
CALSI_Maker00029511, CALSI_Maker00035086, CALSI_Maker00040387, CALSI_Maker00017092, CALSI_Maker00047782, CALSI_Maker00045451

Cellular respiration > glycolysis > methylglyoxal degradation (17):
CALSI_Maker00033096, CALSI_Maker00051119, CALSI_Maker00010489, CALSI_Maker00015443, CALSI_Maker00048053, CALSI_Maker00032606, CALSI_Maker00040348, CALSI_Maker00051075, CALSI_Maker00027647, CALSI_Maker00041281, CALSI_Maker00029627, CALSI_Maker00041822, CALSI_Maker00046290, CALSI_Maker00046280, CALSI_Maker00029591, CALSI_Maker00046284, CALSI_Maker00021898
